Organism: Cellulosilyticum lentocellum DSM 5427. Proteins placed by automatic annotation (unreviewed entries).

Sub-pathway: 2-dehydro-3-deoxy-D-gluconate from pectin
Step 1 of 5: pectinesterase (EC 3.1.1.11). Genes: Clole_1221 (F2JGJ4)
  [(1->4)-alpha-D-galacturonosyl methyl ester](n) + n H2O = [(1->4)-alpha-D-galacturonosyl](n) + n methanol + n H(+) [RHEA:22380]
Step 4 of 5: 5-dehydro-4-deoxy-D-glucuronate isomerase (EC 5.3.1.17). Genes: kduI (Clole_1219, F2JGJ2)
  5-dehydro-4-deoxy-D-glucuronate = 3-deoxy-D-glycero-2,5-hexodiulosonate [RHEA:23896]

Pathway: pectin degradation (glycan metabolism) in Cellulosilyticum lentocellum DSM 5427.
